Protein lipoylation via endogenous pathway in Acetoanaerobium sticklandii DSM 519

Class: Protein modification. Proteins placed by automatic annotation (unreviewed entries).

Sub-pathway: protein N(6)-(lipoyl)lysine from octanoyl-[acyl-carrier-protein]
Step 2 of 2: lipoyl synthase (EC 2.8.1.8). Genes: lipA (CLOST_2088, E3PTK4)
  [[Fe-S] cluster scaffold protein carrying a second [4Fe-4S](2+) cluster] + N(6)-octanoyl-L-lysyl-[protein] + 2 oxidized [2Fe-2S]-[ferredoxin] + 2 S-adenosyl-L-methionine + 4 H(+) = [[Fe-S] cluster scaffold protein] + N(6)-[(R)-dihydrolipoyl]-L-lysyl-[protein] + 4 Fe(3+) + 2 hydrogen sulfide + 2 5'-deoxyadenosine + 2 L-methionine + 2 reduced [2Fe-2S]-[ferredoxin] [RHEA:16585]
